MapMan bin: Protein homeostasis > autophagy > phagophore expansion > membrane shuttling > ATG9-2-18 membrane-recruiting complex > component ATG9
Species: Pisum sativum
Database: MapMan bin assignment (PLAZA 5.0)
Identifier: 19.3.3.5.1.1
Parent bin: Protein homeostasis > autophagy > phagophore expansion > membrane shuttling > ATG9-2-18 membrane-recruiting complex

Genes assigned to this bin (2):
- Psat6g055320
- Psat3g058480
